Protein homeostasis > ubiquitin-proteasome system > 26S proteasome > 20S core particle > alpha-type components > component alpha type-7
Arabidopsis thaliana, MapMan bin assignment (PLAZA 5.0)

Identifier: 19.2.5.1.1.7
Parent bin: Protein homeostasis > ubiquitin-proteasome system > 26S proteasome > 20S core particle > alpha-type components

Genes assigned to this bin (1):
- PAG1 (20S proteasome alpha subunit G1)
